Cell cycle organisation > cell cycle control > cyclin-dependent regulation > cyclin activities > cyclin (CYCC)
Brachypodium distachyon, MapMan bin assignment (PLAZA 5.0)

Identifier: 13.1.1.1.3
Parent bin: Cell cycle organisation > cell cycle control > cyclin-dependent regulation > cyclin activities

Genes assigned to this bin (2):
- LOC100839042 (cyclin-C1-1)
- LOC100821206 (cyclin-C1-1)
